Protein biosynthesis > ribosome biogenesis > rRNA biosynthesis > post-transcriptional rRNA modification > methylation > C/D small nucleolar ribonucleoprotein (snoRNP) rRNA methylation complex > snoRNP scaffold component Nop58
Erigeron canadensis, MapMan bin assignment (PLAZA 5.0)

Identifier: 17.1.1.2.1.5.3
Parent bin: Protein biosynthesis > ribosome biogenesis > rRNA biosynthesis > post-transcriptional rRNA modification > methylation > C/D small nucleolar ribonucleoprotein (snoRNP) rRNA methylation complex

Genes assigned to this bin (1):
- ECA236G2458
